Organism: Tsukamurella spumae. Proteins placed by automatic annotation (unreviewed entries).

Sub-pathway: L-histidine from 5-phospho-alpha-D-ribose 1-diphosphate
Step 1 of 9: ATP phosphoribosyltransferase (EC 2.4.2.17). Genes: hisG (HF999_01300, A0A846WVX3)
  1-(5-phospho-beta-D-ribosyl)-ATP + diphosphate = 5-phospho-alpha-D-ribose 1-diphosphate + ATP [RHEA:18473]
Step 2 of 9: phosphoribosyl-ATP diphosphatase (EC 3.6.1.31). Genes: hisE (HF999_01295, A0A846WVG7)
  1-(5-phospho-beta-D-ribosyl)-ATP + H2O = 1-(5-phospho-beta-D-ribosyl)-5'-AMP + diphosphate + H(+) [RHEA:22828]
Step 3 of 9: phosphoribosyl-AMP cyclohydrolase (EC 3.5.4.19); phosphoribosyl-ATP diphosphatase (EC 3.6.1.31). Genes: hisI (HF999_00775, A0A846WXB7)
  1-(5-phospho-beta-D-ribosyl)-5'-AMP + H2O = 1-(5-phospho-beta-D-ribosyl)-5-[(5-phospho-beta-D-ribosylamino)methylideneamino]imidazole-4-carboxamide [RHEA:20049]
  1-(5-phospho-beta-D-ribosyl)-ATP + H2O = 1-(5-phospho-beta-D-ribosyl)-5'-AMP + diphosphate + H(+) [RHEA:22828]
Step 4 of 9: 1-(5-phosphoribosyl)-5-[(5-phosphoribosylamino)methylideneamino]imidazole-4-carboxamide isomerase (EC 5.3.1.16). Genes: priA (HF999_00760, A0A846WY16)
  1-(5-phospho-beta-D-ribosyl)-5-[(5-phospho-beta-D-ribosylamino)methylideneamino]imidazole-4-carboxamide = 5-[(5-phospho-1-deoxy-D-ribulos-1-ylimino)methylamino]-1-(5-phospho-beta-D-ribosyl)imidazole-4-carboxamide [RHEA:15469]
Step 5 of 9: imidazole glycerol-phosphate synthase (EC 4.3.2.10). Genes: hisF (HF999_00770, A0A846WVL9)
  5-[(5-phospho-1-deoxy-D-ribulos-1-ylimino)methylamino]-1-(5-phospho-beta-D-ribosyl)imidazole-4-carboxamide + L-glutamine = D-erythro-1-(imidazol-4-yl)glycerol 3-phosphate + 5-amino-1-(5-phospho-beta-D-ribosyl)imidazole-4-carboxamide + L-glutamate + H(+) [RHEA:24793]
Step 5 of 9: imidazole glycerol-phosphate synthase (EC 4.3.2.10); glutaminase (EC 3.5.1.2). Genes: hisH (HF999_00750, A0A846WYQ4)
  5-[(5-phospho-1-deoxy-D-ribulos-1-ylimino)methylamino]-1-(5-phospho-beta-D-ribosyl)imidazole-4-carboxamide + L-glutamine = D-erythro-1-(imidazol-4-yl)glycerol 3-phosphate + 5-amino-1-(5-phospho-beta-D-ribosyl)imidazole-4-carboxamide + L-glutamate + H(+) [RHEA:24793]
  L-glutamine + H2O = L-glutamate + NH4(+) [RHEA:15889]
Step 6 of 9: imidazoleglycerol-phosphate dehydratase (EC 4.2.1.19). Genes: hisB (HF999_00685, A0A846WUV2)
  D-erythro-1-(imidazol-4-yl)glycerol 3-phosphate = 3-(imidazol-4-yl)-2-oxopropyl phosphate + H2O [RHEA:11040]
Step 7 of 9: histidinol-phosphate transaminase (EC 2.6.1.9). Genes: hisC (HF999_00680, A0A846WWW3)
  L-histidinol phosphate + 2-oxoglutarate = 3-(imidazol-4-yl)-2-oxopropyl phosphate + L-glutamate [RHEA:23744]
Step 8 of 9: histidinol-phosphatase (EC 3.1.3.15); inositol-phosphate phosphatase (EC 3.1.3.25). Genes: hisN (HF999_08285, A0A846WYQ8)
  L-histidinol phosphate + H2O = L-histidinol + phosphate [RHEA:14465]
  a myo-inositol phosphate + H2O = myo-inositol + phosphate [RHEA:24056]
Step 9 of 9: histidinol dehydrogenase (EC 1.1.1.23). Genes: hisD (HF999_00675, A0A846WX91)
  L-histidinol + 2 NAD(+) + H2O = L-histidine + 2 NADH + 3 H(+) [RHEA:20641]

Pathway: L-histidine biosynthesis (amino-acid biosynthesis) in Tsukamurella spumae.
